Organism: Thermocrinis albus DSM 14484. Proteins placed by automatic annotation (unreviewed entries).

Sub-pathway: sulfite from sulfate
Step 1 of 3: sulfate adenylyltransferase (EC 2.7.7.4). Genes: sat (Thal_1115, D3SLW7)
  sulfate + ATP + H(+) = adenosine 5'-phosphosulfate + diphosphate [RHEA:18133]

Pathway: hydrogen sulfide biosynthesis (sulfur metabolism) in Thermocrinis albus DSM 14484.
